BMP10: predicted functional interactions
Reactome functional interaction network. Organism: Homo sapiens.

- BMP10 has a predicted functional interaction (classifier score) with ACVR2A (0.92), ACVR2B (0.91).